Pathway: Oxidative phosphorylation - Candidatus Vallotia laricis
KEGG pathway vla00190
Organism: Candidatus Vallotia laricis (Prokaryotes > Bacteria > Betaproteobacteria > Vallotiella)
Genes are placed on KEGG's reference pathway by orthology. The organism may not use every step.
Class: Metabolism > Energy metabolism

## Reactions
Succinate + Quinone => Fumarate + Hydroquinone. Quinone + Succinate <=> Hydroquinone + Fumarate (R02164, EC 1.3.5.1). Catalysed by succinate dehydrogenase flavoprotein subunit: sdhA (GKR41_00317); succinate dehydrogenase iron-sulfur subunit: sdhB (GKR41_00318); succinate dehydrogenase cytochrome b subunit: sdhC (GKR41_00315); succinate dehydrogenase membrane anchor subunit: sdhD (GKR41_00316).
Ubiquinone + NADH + H+ => Ubiquinol + NAD+. Ubiquinone + NADH + H+ + 4 H+ <=> Ubiquinol + NAD+ + 4 H+ (R11945, EC 7.1.1.2). Catalysed by NADH-quinone oxidoreductase subunit A: ndhC (GKR41_00297); NADH-quinone oxidoreductase subunit B: nuoB (GKR41_00298); NADH-quinone oxidoreductase subunit C: ndhJ (GKR41_00299); NADH-quinone oxidoreductase subunit D: nuoD (GKR41_00300); NADH-quinone oxidoreductase subunit E: nqo2 (GKR41_00301); NADH-quinone oxidoreductase subunit F: nuoF (GKR41_00302); NADH-quinone oxidoreductase subunit G: nqo3 (GKR41_00303); NADH-quinone oxidoreductase subunit H: nuoH (GKR41_00304); NADH-quinone oxidoreductase subunit I: nuoI (GKR41_00305); NADH-quinone oxidoreductase subunit J: nuoJ (GKR41_00306); NADH-quinone oxidoreductase subunit K: GKR41_00307; NADH-quinone oxidoreductase subunit L: nuoL (GKR41_00308); NADH-quinone oxidoreductase subunit M: nuoM (GKR41_00309); NADH-quinone oxidoreductase subunit N: ndhB (GKR41_00310).

## Other genes on the map
cydA (GKR41_00718): Cytochrome bd ubiquinol oxidase subunit 1 [K00425; EC 7.1.1.7]
cydB (GKR41_00719): Cytochrome bd-I ubiquinol oxidase subunit 2 [K00426; EC 7.1.1.7]
atpA (GKR41_00019): ATP synthase subunit alpha [K02111; EC 7.1.2.2, 7.2.2.1]
atpD1 (GKR41_00021): ATP synthase subunit beta 1 [K02112; EC 7.1.2.2, 7.2.2.1]
atpG (GKR41_00020): ATP synthase gamma chain [K02115]
atpH_2 (GKR41_00018): ATP synthase subunit delta [K02113]
atpC (GKR41_00022): ATP synthase epsilon chain [K02114]
atpB (GKR41_00015): ATP synthase subunit a [K02108]
atpF (GKR41_00017): ATP synthase subunit b [K02109]
atpH_1 (GKR41_00016): ATP synthase subunit c [K02110]
ppa (GKR41_00257): Inorganic pyrophosphatase [K01507; EC 3.6.1.1]

## Modules complete in this genome
NADH:quinone oxidoreductase, prokaryotes (M00144)
Succinate dehydrogenase, prokaryotes (M00149)
F-type ATPase, prokaryotes and chloroplasts (M00157)
